CTP biosynthesis via de novo pathway in Streptomyces triticiradicis

Class: Pyrimidine metabolism. Proteins placed by automatic annotation (unreviewed entries).

Sub-pathway: UDP from UMP (UMPK route)
Step 1 of 1: UMP kinase (EC 2.7.4.22). Genes: pyrH (F8144_27395, A0A7J5DA21)
  UMP + ATP = UDP + ADP [RHEA:24400]

Sub-pathway: CTP from UDP
Step 2 of 2: CTP synthase (glutamine hydrolyzing) (EC 6.3.4.2). Genes: pyrG (F8144_41890, A0A7J5D280)
  UTP + L-glutamine + ATP + H2O = CTP + L-glutamate + ADP + phosphate + 2 H(+) [RHEA:26426]
  UTP + NH4(+) + ATP = CTP + ADP + phosphate + 2 H(+) [RHEA:16597]
  L-glutamine + H2O = L-glutamate + NH4(+) [RHEA:15889]
